Reactions with no subsystem in Henningerozyma blattae (part 3 of 19)
Subsystem of ecModel_batch_improved (Yeast-Species-GEMs, ec_Tetrapisispora_blattae_GEM), a genome-scale metabolic model of Henningerozyma blattae. It holds 3507 reactions and 612 genes.

397. Alpha-1,2-mannosyltransferase ALG9 (EC 2.4.1.259) (EC 2.4.1.261) (Asparagine-linked glycosylation protein 9) (Dol-P-Man:Man(6)GlcNAc(2)-PP-Dol alpha-1,2-mannosyltransferase) (Dol-P-Man:Man(8)GlcNAc(2)-PP-Dol alpha-1,2-mannosyltransferase) (No1)
   dolichyl D-mannosyl phosphate [endoplasmic reticulum] + G10597 [endoplasmic reticulum] + 5.848e-07 prot_I2H6H4 [cytoplasm] → dolichyl phosphate [endoplasmic reticulum] + G00007 [endoplasmic reticulum]
   Genes: I2H6H4_TETBL

398. Dol-P-Man:Man(7)GlcNAc(2)-PP-Dol alpha-1,6-mannosyltransferase (EC 2.4.1.260) (Asparagine-linked glycosylation protein 12) (Dolichyl-P-Man:Man(7)GlcNAc(2)-PP-dolichyl-alpha-1,6-mannosyltransferase) (Extracellular mutant protein 39) (Mannosyltransferase ALG12) (reversible) (No1)
   dolichyl phosphate [endoplasmic reticulum] + G10597 [endoplasmic reticulum] + 5.848e-07 prot_I2H6E2 [cytoplasm] → dolichyl D-mannosyl phosphate [endoplasmic reticulum] + G10596 [endoplasmic reticulum]
   Genes: I2H6E2_TETBL

399. Dol-P-Man:Man(7)GlcNAc(2)-PP-Dol alpha-1,6-mannosyltransferase (EC 2.4.1.260) (Asparagine-linked glycosylation protein 12) (Dolichyl-P-Man:Man(7)GlcNAc(2)-PP-dolichyl-alpha-1,6-mannosyltransferase) (Extracellular mutant protein 39) (Mannosyltransferase ALG12) (No1)
   dolichyl D-mannosyl phosphate [endoplasmic reticulum] + G10596 [endoplasmic reticulum] + 5.848e-07 prot_I2H6E2 [cytoplasm] → dolichyl phosphate [endoplasmic reticulum] + G10597 [endoplasmic reticulum]
   Genes: I2H6E2_TETBL

400. dolichyl beta-D-glucosyl phosphate:D-Man-alpha-(1->2)-D-Man-alpha-(1->2)-D-Man-alpha-(1->3)-[D-Man-alpha-(1->2)-D-Man-alpha-(1->3)-[D-Man-alpha-(1->2)-D-Man-alpha-(1->6)]-D-Man-alpha-(1->6)]-D-Man-beta-(1->4)-D-GlcNAc-beta-(1->4)-D-GlcNAc-diphosphodolichol alpha-1,3-glucosyltransferase (reversible) (No1)
   dolichyl phosphate [endoplasmic reticulum] + H+ [endoplasmic reticulum] + G10598 [endoplasmic reticulum] + 5.848e-07 prot_I2H6P2 [cytoplasm] → Dolichyl beta-D-glucosyl phosphate [endoplasmic reticulum] + G00007 [endoplasmic reticulum]
   Genes: I2H6P2_TETBL

401. dolichyl beta-D-glucosyl phosphate:D-Man-alpha-(1->2)-D-Man-alpha-(1->2)-D-Man-alpha-(1->3)-[D-Man-alpha-(1->2)-D-Man-alpha-(1->3)-[D-Man-alpha-(1->2)-D-Man-alpha-(1->6)]-D-Man-alpha-(1->6)]-D-Man-beta-(1->4)-D-GlcNAc-beta-(1->4)-D-GlcNAc-diphosphodolichol alpha-1,3-glucosyltransferase (No1)
   Dolichyl beta-D-glucosyl phosphate [endoplasmic reticulum] + G00007 [endoplasmic reticulum] + 5.848e-07 prot_I2H6P2 [cytoplasm] → dolichyl phosphate [endoplasmic reticulum] + H+ [endoplasmic reticulum] + G10598 [endoplasmic reticulum]
   Genes: I2H6P2_TETBL

402. dolichyl beta-D-glucosyl phosphate:D-Glc-alpha-(1->3)-D-Man-alpha-(1->2)-D-Man-alpha-(1->2)-D-Man-alpha-(1->3)-[D-Man-alpha-(1->2)-D-Man-alpha-(1->3)-[D-Man-alpha-(1->2)-D-Man-alpha-(1->6)]-D-Man-alpha-(1->6)]-D-Man-beta-(1->4)-D-GlcNAc-beta-(1->4)-D-GlcNAc-diphosphodolichol alpha-1,3-glucosyltransferase (reversible) (No1)
   dolichyl phosphate [endoplasmic reticulum] + H+ [endoplasmic reticulum] + G10599 [endoplasmic reticulum] + 5.848e-07 prot_I2GX66 [cytoplasm] → Dolichyl beta-D-glucosyl phosphate [endoplasmic reticulum] + G10598 [endoplasmic reticulum]
   Genes: I2GX66_TETBL

403. dolichyl beta-D-glucosyl phosphate:D-Glc-alpha-(1->3)-D-Man-alpha-(1->2)-D-Man-alpha-(1->2)-D-Man-alpha-(1->3)-[D-Man-alpha-(1->2)-D-Man-alpha-(1->3)-[D-Man-alpha-(1->2)-D-Man-alpha-(1->6)]-D-Man-alpha-(1->6)]-D-Man-beta-(1->4)-D-GlcNAc-beta-(1->4)-D-GlcNAc-diphosphodolichol alpha-1,3-glucosyltransferase (No1)
   Dolichyl beta-D-glucosyl phosphate [endoplasmic reticulum] + G10598 [endoplasmic reticulum] + 5.848e-07 prot_I2GX66 [cytoplasm] → dolichyl phosphate [endoplasmic reticulum] + H+ [endoplasmic reticulum] + G10599 [endoplasmic reticulum]
   Genes: I2GX66_TETBL

404. Dolichyl-diphosphooligosaccharide--protein glycosyltransferase subunit STT3 (Oligosaccharyl transferase subunit STT3) (EC 2.4.99.18)
   Protein asparagine + G00008 → H+ + Dolichyl diphosphate + G00009  (endoplasmic reticulum)
   Genes: I2GX37_TETBL
   Note: NOTES: added after new annotation (PR #142)

405. Dolichyl-diphosphooligosaccharide--protein glycosyltransferase subunit STT3 (Oligosaccharyl transferase subunit STT3) (EC 2.4.99.18) (reversible)
   H+ + Dolichyl diphosphate + G00009 → Protein asparagine + G00008  (endoplasmic reticulum)
   Genes: I2GX37_TETBL
   Note: NOTES: added after new annotation (PR #142)

406. Mannosyl-oligosaccharide glucosidase (EC 3.2.1.106) (Processing A-glucosidase I) (Glucosidase I)
   H2O + G00009 → G00171 + D-glucose  (endoplasmic reticulum)
   Genes: I2GX32_TETBL
   Note: NOTES: added after new annotation (PR #142)

407. Glucosidase 2 subunit alpha (EC 3.2.1.84) (Alpha-glucosidase II subunit alpha) (Glucosidase II subunit alpha) (Reversal of TOR2 lethality protein 2)
   H2O + G00171 → D-glucose + G00010  (endoplasmic reticulum)
   Genes: I2GXD2_TETBL
   Note: NOTES: added after new annotation (PR #142)

408. Glucosidase 2 subunit alpha (EC 3.2.1.84) (Alpha-glucosidase II subunit alpha) (Glucosidase II subunit alpha) (Reversal of TOR2 lethality protein 2) (reversible)
   D-glucose + G00010 → H2O + G00171  (endoplasmic reticulum)
   Genes: I2GXD2_TETBL
   Note: NOTES: added after new annotation (PR #142)

409. Mannosyl-oligosaccharide glucosidase (EC 3.2.1.106) (Processing A-glucosidase I) (Glucosidase I) (reversible)
   G00171 + D-glucose → H2O + G00009  (endoplasmic reticulum)
   Genes: I2GX32_TETBL
   Note: NOTES: added after new annotation (PR #142)

410. Glucosidase 2 subunit alpha (EC 3.2.1.84) (Alpha-glucosidase II subunit alpha) (Glucosidase II subunit alpha) (Reversal of TOR2 lethality protein 2) (reversible)
   D-glucose + G00011 → H2O + G00010  (endoplasmic reticulum)
   Genes: I2GXD2_TETBL
   Note: NOTES: added after new annotation (PR #142)

411. Glucosidase 2 subunit alpha (EC 3.2.1.84) (Alpha-glucosidase II subunit alpha) (Glucosidase II subunit alpha) (Reversal of TOR2 lethality protein 2)
   H2O + G00010 → D-glucose + G00011  (endoplasmic reticulum)
   Genes: I2GXD2_TETBL
   Note: NOTES: added after new annotation (PR #142)

412. Endoplasmic reticulum mannosyl-oligosaccharide 1,2-alpha-mannosidase (EC 3.2.1.113) (ER alpha-1,2-mannosidase) (Man(9)-alpha-mannosidase) (arm)
   4 H2O + G00011 → pmet_r_4271  (endoplasmic reticulum)
   Genes: I2GZ88_TETBL or I2H301_TETBL

413. Endoplasmic reticulum mannosyl-oligosaccharide 1,2-alpha-mannosidase (EC 3.2.1.113) (ER alpha-1,2-mannosidase) (Man(9)-alpha-mannosidase) (No1)
   pmet_r_4271 [endoplasmic reticulum] + 1.0288e-10 prot_I2GZ88 [cytoplasm] → G00012 [endoplasmic reticulum] + 4 D-mannose [endoplasmic reticulum]
   Genes: I2GZ88_TETBL

414. Endoplasmic reticulum mannosyl-oligosaccharide 1,2-alpha-mannosidase (EC 3.2.1.113) (ER alpha-1,2-mannosidase) (Man(9)-alpha-mannosidase) (reversible) (arm)
   G00012 + 4 D-mannose → pmet_r_4271_REV  (endoplasmic reticulum)
   Genes: I2GZ88_TETBL or I2H301_TETBL

415. Endoplasmic reticulum mannosyl-oligosaccharide 1,2-alpha-mannosidase (EC 3.2.1.113) (ER alpha-1,2-mannosidase) (Man(9)-alpha-mannosidase) (reversible) (No1)
   1.0288e-10 prot_I2GZ88 [cytoplasm] + pmet_r_4271_REV [endoplasmic reticulum] → 4 H2O [endoplasmic reticulum] + G00011 [endoplasmic reticulum]
   Genes: I2GZ88_TETBL

416. alpha 1,2-mannosyloligosaccharide alpha-D-mannohydrolase (arm)
   H2O + G00011 → pmet_r_4272  (endoplasmic reticulum)
   Genes: I2GZ88_TETBL or I2H301_TETBL

417. alpha 1,2-mannosyloligosaccharide alpha-D-mannohydrolase (No1)
   1.0288e-10 prot_I2GZ88 [cytoplasm] + pmet_r_4272 [endoplasmic reticulum] → G10694 [endoplasmic reticulum] + D-mannose [endoplasmic reticulum]
   Genes: I2GZ88_TETBL

418. Initiation-specific alpha-1,6-mannosyltransferase (EC 2.4.1.232) (Outer chain elongation protein 1)
   GDP-alpha-D-mannose + G10694 → H+ + GDP + G01813  (endoplasmic reticulum)
   Genes: I2GXN1_TETBL or I2H1H6_TETBL
   Note: NOTES: added after new annotation (PR #142)

419. Initiation-specific alpha-1,6-mannosyltransferase (EC 2.4.1.232) (Outer chain elongation protein 1) (reversible)
   H+ + GDP + G01813 → GDP-alpha-D-mannose + G10694  (endoplasmic reticulum)
   Genes: I2GXN1_TETBL or I2H1H6_TETBL
   Note: NOTES: added after new annotation (PR #142)

420. Alpha-1,3/1,6-mannosyltransferase ALG2 (EC 2.4.1.132) (EC 2.4.1.257) (Asparagine-linked glycosylation protein 2) (GDP-Man:Man(1)GlcNAc(2)-PP-Dol alpha-1,3-mannosyltransferase) (GDP-Man:Man(1)GlcNAc(2)-PP-dolichol mannosyltransferase) (GDP-Man:Man(2)GlcNAc(2)-PP-Dol alpha-1,6-mannosyltransferase)
   GDP-alpha-D-mannose + G00003 → H+ + GDP + G00004  (endoplasmic reticulum)
   Genes: I2GZ15_TETBL
   Note: NOTES: added after new annotation (PR #142)

421. GDP-D-mannose:D-Man-alpha-(1->3)-D-Man-beta-(1->4)-D-GlcNAc-beta-(1->4)-D-GlcNAc-diphosphodolichol alpha-6-mannosyltransferase, EC 2.4.1.132, 2.4.1.257
   GDP-alpha-D-mannose + G00004 → H+ + GDP + G00005  (endoplasmic reticulum)
   Genes: I2GZ15_TETBL
   Note: NOTES: added after new annotation (PR #142)

422. GDP-mannose:glycolipid 1,2-alpha-D-mannosyltransferase, EC 2.4.1.131
   2 GDP-alpha-D-mannose + G00005 → 2 H+ + 2 GDP + G10526  (endoplasmic reticulum)
   Genes: I2GZ60_TETBL
   Note: NOTES: added after new annotation (PR #142)

423. GDP-mannose:glycolipid 1,2-alpha-D-mannosyltransferase, EC 2.4.1.131
   2 GDP-alpha-D-mannose + G10526 → 2 H+ + 2 GDP + G00006  (endoplasmic reticulum)
   Genes: I2GZ60_TETBL
   Note: NOTES: added after new annotation (PR #142)

424. GDP-mannose:glycolipid 1,2-alpha-D-mannosyltransferase (reversible), EC 2.4.1.131
   2 H+ + 2 GDP + G00006 → 2 GDP-alpha-D-mannose + G10526  (endoplasmic reticulum)
   Genes: I2GZ60_TETBL
   Note: NOTES: added after new annotation (PR #142)

425. GDP-mannose:glycolipid 1,2-alpha-D-mannosyltransferase (reversible), EC 2.4.1.131
   2 H+ + 2 GDP + G10526 → 2 GDP-alpha-D-mannose + G00005  (endoplasmic reticulum)
   Genes: I2GZ60_TETBL
   Note: NOTES: added after new annotation (PR #142)

426. GDP-D-mannose:D-Man-alpha-(1->3)-D-Man-beta-(1->4)-D-GlcNAc-beta-(1->4)-D-GlcNAc-diphosphodolichol alpha-6-mannosyltransferase (reversible), EC 2.4.1.132, 2.4.1.257
   H+ + GDP + G00005 → GDP-alpha-D-mannose + G00004  (endoplasmic reticulum)
   Genes: I2GZ15_TETBL
   Note: NOTES: added after new annotation (PR #142)

427. Alpha-1,3/1,6-mannosyltransferase ALG2 (EC 2.4.1.132) (EC 2.4.1.257) (Asparagine-linked glycosylation protein 2) (GDP-Man:Man(1)GlcNAc(2)-PP-Dol alpha-1,3-mannosyltransferase) (GDP-Man:Man(1)GlcNAc(2)-PP-dolichol mannosyltransferase) (GDP-Man:Man(2)GlcNAc(2)-PP-Dol alpha-1,6-mannosyltransferase) (reversible)
   H+ + GDP + G00004 → GDP-alpha-D-mannose + G00003  (endoplasmic reticulum)
   Genes: I2GZ15_TETBL
   Note: NOTES: added after new annotation (PR #142)

428. alpha 1,2-mannosyloligosaccharide alpha-D-mannohydrolase (reversible) (arm)
   G10694 + D-mannose → pmet_r_4272_REV  (endoplasmic reticulum)
   Genes: I2GZ88_TETBL or I2H301_TETBL

429. alpha 1,2-mannosyloligosaccharide alpha-D-mannohydrolase (reversible) (No1)
   1.0288e-10 prot_I2GZ88 [cytoplasm] + pmet_r_4272_REV [endoplasmic reticulum] → H2O [endoplasmic reticulum] + G00011 [endoplasmic reticulum]
   Genes: I2GZ88_TETBL

430. alpha 1,2-mannosyloligosaccharide alpha-D-mannohydrolase (reversible) (No2)
   1.0288e-10 prot_I2H301 [cytoplasm] + pmet_r_4272_REV [endoplasmic reticulum] → H2O [endoplasmic reticulum] + G00011 [endoplasmic reticulum]
   Genes: I2H301_TETBL

431. alpha 1,2-mannosyloligosaccharide alpha-D-mannohydrolase (No2)
   1.0288e-10 prot_I2H301 [cytoplasm] + pmet_r_4272 [endoplasmic reticulum] → G10694 [endoplasmic reticulum] + D-mannose [endoplasmic reticulum]
   Genes: I2H301_TETBL

432. Endoplasmic reticulum mannosyl-oligosaccharide 1,2-alpha-mannosidase (EC 3.2.1.113) (ER alpha-1,2-mannosidase) (Man(9)-alpha-mannosidase) (reversible) (No2)
   1.0288e-10 prot_I2H301 [cytoplasm] + pmet_r_4271_REV [endoplasmic reticulum] → 4 H2O [endoplasmic reticulum] + G00011 [endoplasmic reticulum]
   Genes: I2H301_TETBL

433. Endoplasmic reticulum mannosyl-oligosaccharide 1,2-alpha-mannosidase (EC 3.2.1.113) (ER alpha-1,2-mannosidase) (Man(9)-alpha-mannosidase) (No2)
   pmet_r_4271 [endoplasmic reticulum] + 1.0288e-10 prot_I2H301 [cytoplasm] → G00012 [endoplasmic reticulum] + 4 D-mannose [endoplasmic reticulum]
   Genes: I2H301_TETBL

434. UDP-D-glucose transport (reversible)
   UDP-D-glucose [endoplasmic reticulum] → UDP-D-glucose [cytoplasm]
   Note: NOTES: added after Gapfilling (PR #185); MNXR105071

435. 1,6-beta-glucan synthase
   UDP-D-glucose [cytoplasm] → (1->6)-beta-D-glucan [cell envelope] + H+ [cytoplasm] + UDP [cytoplasm]
   Genes: I2H1K1_TETBL or I2H334_TETBL

436. carbohydrate pseudoreaction
   0.748515 (1->3)-beta-D-glucan [cell envelope] + 0.250092 (1->6)-beta-D-glucan [cell envelope] + 0.361415 glycogen [cytoplasm] + 0.71094 mannan [cytoplasm] + 0.138276 trehalose [cytoplasm] → carbohydrate [cytoplasm]

437. UDP-D-glucose transport
   UDP-D-glucose [cytoplasm] → UDP-D-glucose [endoplasmic reticulum]
   Note: NOTES: added after Gapfilling (PR #185); MNXR105071

438. glycogen (starch) synthase, EC 2.4.1.11, 2.4.1.186
   H2O + UDP-D-glucose → glycogen + H+ + UDP  (cytoplasm)
   Note: NOTES: added after Gapfilling;

439. glycogen vacuolar 'transport' via autophagy
   glycogen [cytoplasm] → glycogen [vacuole]

440. UDP-glucose:ergosterol glucosyltransferase (No1)
   ergosterol + UDP-D-glucose + 5.848e-07 prot_I2GW23 → ergosterol 3-beta-D-glucoside + H+ + UDP  (cytoplasm)
   Genes: I2GW23_TETBL

441. nucleoside-diphosphatase (GDP), Golgi, EC 3.6.1.42
   GDP + H2O → GMP + H+ + phosphate  (Golgi)
   Genes: I2H3D2_TETBL

442. GDP-mannose antiport
   GDP-alpha-D-mannose [cytoplasm] + GMP [Golgi] → GDP-alpha-D-mannose [Golgi] + GMP [cytoplasm]
   Genes: I2H400_TETBL

443. MIPC synthase, EC 2.-.-.-, 2.4.-.-
   GDP-alpha-D-mannose + inositol-P-ceramide A (C24) → GDP + mannosylinositol phosphorylceramide A (C24)  (Golgi)
   Genes: (I2H772_TETBL and I2H8C4_TETBL) or (I2H772_TETBL and I2GUP7_TETBL) or (I2H8Y5_TETBL and I2H8C4_TETBL) or (I2H8Y5_TETBL and I2GUP7_TETBL)

444. inositolphosphotransferase (PI (1-16:0, 2-16:1) MIPC-A (C24)), EC 2.-.-.-
   mannosylinositol phosphorylceramide A (C24) [Golgi] + 1-phosphatidyl-1D-myo-inositol (1-16:0, 2-16:1) [Golgi membrane] → inositol phosphomannosylinositol phosphoceramide A (C24) [Golgi] + diglyceride (1-16:0, 2-16:1) [Golgi membrane]
   Genes: I2H694_TETBL

445. inositol phosphomannosylinositol phosphoceramide A (C24) [Golgi] SLIME rxn
   inositol phosphomannosylinositol phosphoceramide A (C24) [Golgi] → 1.29853 inositol phosphomannosylinositol phosphoceramide backbone [Golgi] + 0.284483 C18:0 chain [cytoplasm] + 0.368644 C24:0 chain [cytoplasm]
   Note: NOTES: pseudo-reaction part of the SLIMEr formalism (PR #112); units in mg/gDWh

446. inositol phosphomannosylinositol phosphoceramide transport
   inositol phosphomannosylinositol phosphoceramide backbone [Golgi] → inositol phosphomannosylinositol phosphoceramide backbone [cytoplasm]
   Note: NOTES: pseudo-reaction part of the SLIMEr formalism (PR #112); units in mg/gDWh

447. lipid chain pseudoreaction
   0.00808584 C16:0 chain + 0.0237302 C16:1 chain + 0.00226632 C18:0 chain + 0.00870664 C18:1 chain → lipid chain  (cytoplasm)
   Note: NOTES: pseudo-reaction part of the SLIMEr formalism (PR #112); units in mg/gDWh

448. lipid pseudoreaction - merge
   lipid backbone + lipid chain → lipid  (cytoplasm)
   Note: NOTES: pseudo-reaction part of the SLIMEr formalism (PR #112); units in mg/gDWh

449. M(IP)2C transport
   inositol phosphomannosylinositol phosphoceramide A (C24) [Golgi] → inositol phosphomannosylinositol phosphoceramide A (C24) [endoplasmic reticulum]

450. M(IP)2C transport (reversible)
   inositol phosphomannosylinositol phosphoceramide A (C24) [endoplasmic reticulum] → inositol phosphomannosylinositol phosphoceramide A (C24) [Golgi]

451. diglyceride (1-16:0, 2-16:1) transport, ER membrane-Golgi membrane (reversible)
   diglyceride (1-16:0, 2-16:1) [Golgi membrane] → diglyceride (1-16:0, 2-16:1) [endoplasmic reticulum membrane]

452. diglyceride (1-16:0, 2-16:1) transport, ER membrane-Golgi membrane
   diglyceride (1-16:0, 2-16:1) [endoplasmic reticulum membrane] → diglyceride (1-16:0, 2-16:1) [Golgi membrane]

453. diglyceride (1-16:0, 2-16:1) [endoplasmic reticulum membrane] SLIME rxn
   diglyceride (1-16:0, 2-16:1) [endoplasmic reticulum membrane] → 0.568922 diglyceride backbone [endoplasmic reticulum membrane] + 0.256429 C16:0 chain [cytoplasm] + 0.254413 C16:1 chain [cytoplasm]
   Note: NOTES: pseudo-reaction part of the SLIMEr formalism (PR #112); units in mg/gDWh

454. diglyceride transport
   diglyceride backbone [endoplasmic reticulum membrane] → diglyceride backbone [cytoplasm]
   Note: NOTES: pseudo-reaction part of the SLIMEr formalism (PR #112); units in mg/gDWh

455. diglyceride (1-16:0, 2-16:1) transport, cytoplasm-ER membrane (reversible)
   diglyceride (1-16:0, 2-16:1) [endoplasmic reticulum membrane] → diglyceride (1-16:0, 2-16:1) [cytoplasm]

456. diglyceride (1-16:0, 2-16:1) transport, cytoplasm-ER membrane
   diglyceride (1-16:0, 2-16:1) [cytoplasm] → diglyceride (1-16:0, 2-16:1) [endoplasmic reticulum membrane]

457. diglyceride (1-16:0, 2-16:1) transport, cytoplasm-lipid particle
   diglyceride (1-16:0, 2-16:1) [cytoplasm] → diglyceride (1-16:0, 2-16:1) [lipid particle]

458. diglyceride (1-16:0, 2-16:1) transport, cytoplasm-lipid particle (reversible)
   diglyceride (1-16:0, 2-16:1) [lipid particle] → diglyceride (1-16:0, 2-16:1) [cytoplasm]

459. diglyceride (1-16:0, 2-16:1) transport, nucleus-cytoplasm (reversible)
   diglyceride (1-16:0, 2-16:1) [cytoplasm] → diglyceride (1-16:0, 2-16:1) [nucleus]

460. diglyceride (1-16:0, 2-16:1) transport, nucleus-cytoplasm
   diglyceride (1-16:0, 2-16:1) [nucleus] → diglyceride (1-16:0, 2-16:1) [cytoplasm]

461. diglyceride (1-16:0, 2-16:1) transport, mitochondrial membrane-cytoplasm (reversible)
   diglyceride (1-16:0, 2-16:1) [cytoplasm] → diglyceride (1-16:0, 2-16:1) [mitochondrial membrane]

462. diglyceride (1-16:0, 2-16:1) transport, mitochondrial membrane-cytoplasm
   diglyceride (1-16:0, 2-16:1) [mitochondrial membrane] → diglyceride (1-16:0, 2-16:1) [cytoplasm]

463. inositolphosphotransferase (PI (1-16:1, 2-16:1) MIPC-A (C24)), EC 2.-.-.-
   mannosylinositol phosphorylceramide A (C24) [Golgi] + 1-phosphatidyl-1D-myo-inositol (1-16:1, 2-16:1) [Golgi membrane] → inositol phosphomannosylinositol phosphoceramide A (C24) [Golgi] + diglyceride (1-16:1, 2-16:1) [Golgi membrane]
   Genes: I2H694_TETBL

464. diglyceride (1-16:1, 2-16:1) transport, ER membrane-Golgi membrane (reversible)
   diglyceride (1-16:1, 2-16:1) [Golgi membrane] → diglyceride (1-16:1, 2-16:1) [endoplasmic reticulum membrane]

465. diglyceride (1-16:1, 2-16:1) transport, ER membrane-Golgi membrane
   diglyceride (1-16:1, 2-16:1) [endoplasmic reticulum membrane] → diglyceride (1-16:1, 2-16:1) [Golgi membrane]

466. diglyceride (1-16:1, 2-16:1) [endoplasmic reticulum membrane] SLIME rxn
   diglyceride (1-16:1, 2-16:1) [endoplasmic reticulum membrane] → 0.56489 diglyceride backbone [endoplasmic reticulum membrane] + 0.508826 C16:1 chain [cytoplasm]
   Note: NOTES: pseudo-reaction part of the SLIMEr formalism (PR #112); units in mg/gDWh

467. diglyceride (1-16:1, 2-16:1) transport, cytoplasm-ER membrane (reversible)
   diglyceride (1-16:1, 2-16:1) [endoplasmic reticulum membrane] → diglyceride (1-16:1, 2-16:1) [cytoplasm]

468. diglyceride (1-16:1, 2-16:1) transport, cytoplasm-ER membrane
   diglyceride (1-16:1, 2-16:1) [cytoplasm] → diglyceride (1-16:1, 2-16:1) [endoplasmic reticulum membrane]

469. diglyceride (1-16:1, 2-16:1) transport, cytoplasm-lipid particle
   diglyceride (1-16:1, 2-16:1) [cytoplasm] → diglyceride (1-16:1, 2-16:1) [lipid particle]

470. diglyceride (1-16:1, 2-16:1) transport, cytoplasm-lipid particle (reversible)
   diglyceride (1-16:1, 2-16:1) [lipid particle] → diglyceride (1-16:1, 2-16:1) [cytoplasm]

471. diglyceride (1-16:1, 2-16:1) transport, nucleus-cytoplasm (reversible)
   diglyceride (1-16:1, 2-16:1) [cytoplasm] → diglyceride (1-16:1, 2-16:1) [nucleus]

472. diglyceride (1-16:1, 2-16:1) transport, nucleus-cytoplasm
   diglyceride (1-16:1, 2-16:1) [nucleus] → diglyceride (1-16:1, 2-16:1) [cytoplasm]

473. diglyceride (1-16:1, 2-16:1) transport, mitochondrial membrane-cytoplasm (reversible)
   diglyceride (1-16:1, 2-16:1) [cytoplasm] → diglyceride (1-16:1, 2-16:1) [mitochondrial membrane]

474. diglyceride (1-16:1, 2-16:1) transport, mitochondrial membrane-cytoplasm
   diglyceride (1-16:1, 2-16:1) [mitochondrial membrane] → diglyceride (1-16:1, 2-16:1) [cytoplasm]

475. inositolphosphotransferase (PI (1-18:0, 2-16:1) MIPC-A (C24)), EC 2.-.-.-
   mannosylinositol phosphorylceramide A (C24) [Golgi] + 1-phosphatidyl-1D-myo-inositol (1-18:0, 2-16:1) [Golgi membrane] → inositol phosphomannosylinositol phosphoceramide A (C24) [Golgi] + diglyceride (1-18:0, 2-16:1) [Golgi membrane]
   Genes: I2H694_TETBL

476. diglyceride (1-18:0, 2-16:1) transport, ER membrane-Golgi membrane (reversible)
   diglyceride (1-18:0, 2-16:1) [Golgi membrane] → diglyceride (1-18:0, 2-16:1) [endoplasmic reticulum membrane]

477. diglyceride (1-18:0, 2-16:1) transport, ER membrane-Golgi membrane
   diglyceride (1-18:0, 2-16:1) [endoplasmic reticulum membrane] → diglyceride (1-18:0, 2-16:1) [Golgi membrane]

478. diglyceride (1-18:0, 2-16:1) [endoplasmic reticulum membrane] SLIME rxn
   diglyceride (1-18:0, 2-16:1) [endoplasmic reticulum membrane] → 0.59496 diglyceride backbone [endoplasmic reticulum membrane] + 0.254413 C16:1 chain [cytoplasm] + 0.284483 C18:0 chain [cytoplasm]
   Note: NOTES: pseudo-reaction part of the SLIMEr formalism (PR #112); units in mg/gDWh

479. diglyceride (1-18:0, 2-16:1) transport, cytoplasm-ER membrane (reversible)
   diglyceride (1-18:0, 2-16:1) [endoplasmic reticulum membrane] → diglyceride (1-18:0, 2-16:1) [cytoplasm]

480. diglyceride (1-18:0, 2-16:1) transport, cytoplasm-ER membrane
   diglyceride (1-18:0, 2-16:1) [cytoplasm] → diglyceride (1-18:0, 2-16:1) [endoplasmic reticulum membrane]

481. diglyceride (1-18:0, 2-16:1) transport, cytoplasm-lipid particle
   diglyceride (1-18:0, 2-16:1) [cytoplasm] → diglyceride (1-18:0, 2-16:1) [lipid particle]

482. diglyceride (1-18:0, 2-16:1) transport, cytoplasm-lipid particle (reversible)
   diglyceride (1-18:0, 2-16:1) [lipid particle] → diglyceride (1-18:0, 2-16:1) [cytoplasm]

483. diglyceride (1-18:0, 2-16:1) transport, nucleus-cytoplasm (reversible)
   diglyceride (1-18:0, 2-16:1) [cytoplasm] → diglyceride (1-18:0, 2-16:1) [nucleus]

484. diglyceride (1-18:0, 2-16:1) transport, nucleus-cytoplasm
   diglyceride (1-18:0, 2-16:1) [nucleus] → diglyceride (1-18:0, 2-16:1) [cytoplasm]

485. diglyceride (1-18:0, 2-16:1) transport, mitochondrial membrane-cytoplasm (reversible)
   diglyceride (1-18:0, 2-16:1) [cytoplasm] → diglyceride (1-18:0, 2-16:1) [mitochondrial membrane]

486. diglyceride (1-18:0, 2-16:1) transport, mitochondrial membrane-cytoplasm
   diglyceride (1-18:0, 2-16:1) [mitochondrial membrane] → diglyceride (1-18:0, 2-16:1) [cytoplasm]

487. inositolphosphotransferase (PI (1-18:1, 2-16:1) MIPC-A (C24)), EC 2.-.-.-
   mannosylinositol phosphorylceramide A (C24) [Golgi] + 1-phosphatidyl-1D-myo-inositol (1-18:1, 2-16:1) [Golgi membrane] → inositol phosphomannosylinositol phosphoceramide A (C24) [Golgi] + diglyceride (1-18:1, 2-16:1) [Golgi membrane]
   Genes: I2H694_TETBL

488. diglyceride (1-18:1, 2-16:1) transport, ER membrane-Golgi membrane (reversible)
   diglyceride (1-18:1, 2-16:1) [Golgi membrane] → diglyceride (1-18:1, 2-16:1) [endoplasmic reticulum membrane]

489. diglyceride (1-18:1, 2-16:1) transport, ER membrane-Golgi membrane
   diglyceride (1-18:1, 2-16:1) [endoplasmic reticulum membrane] → diglyceride (1-18:1, 2-16:1) [Golgi membrane]

490. diglyceride (1-18:1, 2-16:1) [endoplasmic reticulum membrane] SLIME rxn
   diglyceride (1-18:1, 2-16:1) [endoplasmic reticulum membrane] → 0.592944 diglyceride backbone [endoplasmic reticulum membrane] + 0.254413 C16:1 chain [cytoplasm] + 0.282467 C18:1 chain [cytoplasm]
   Note: NOTES: pseudo-reaction part of the SLIMEr formalism (PR #112); units in mg/gDWh

491. diglyceride (1-18:1, 2-16:1) transport, cytoplasm-ER membrane (reversible)
   diglyceride (1-18:1, 2-16:1) [endoplasmic reticulum membrane] → diglyceride (1-18:1, 2-16:1) [cytoplasm]

492. diglyceride (1-18:1, 2-16:1) transport, cytoplasm-ER membrane
   diglyceride (1-18:1, 2-16:1) [cytoplasm] → diglyceride (1-18:1, 2-16:1) [endoplasmic reticulum membrane]

493. diglyceride (1-18:1, 2-16:1) transport, cytoplasm-lipid particle
   diglyceride (1-18:1, 2-16:1) [cytoplasm] → diglyceride (1-18:1, 2-16:1) [lipid particle]

494. diglyceride (1-18:1, 2-16:1) transport, cytoplasm-lipid particle (reversible)
   diglyceride (1-18:1, 2-16:1) [lipid particle] → diglyceride (1-18:1, 2-16:1) [cytoplasm]

495. diglyceride (1-18:1, 2-16:1) transport, nucleus-cytoplasm (reversible)
   diglyceride (1-18:1, 2-16:1) [cytoplasm] → diglyceride (1-18:1, 2-16:1) [nucleus]

496. diglyceride (1-18:1, 2-16:1) transport, nucleus-cytoplasm
   diglyceride (1-18:1, 2-16:1) [nucleus] → diglyceride (1-18:1, 2-16:1) [cytoplasm]

497. diglyceride (1-18:1, 2-16:1) transport, mitochondrial membrane-cytoplasm (reversible)
   diglyceride (1-18:1, 2-16:1) [cytoplasm] → diglyceride (1-18:1, 2-16:1) [mitochondrial membrane]

498. diglyceride (1-18:1, 2-16:1) transport, mitochondrial membrane-cytoplasm
   diglyceride (1-18:1, 2-16:1) [mitochondrial membrane] → diglyceride (1-18:1, 2-16:1) [cytoplasm]

499. inositolphosphotransferase (PI (1-16:0, 2-18:1) MIPC-A (C24)), EC 2.-.-.-
   mannosylinositol phosphorylceramide A (C24) [Golgi] + 1-phosphatidyl-1D-myo-inositol (1-16:0, 2-18:1) [Golgi membrane] → inositol phosphomannosylinositol phosphoceramide A (C24) [Golgi] + diglyceride (1-16:0, 2-18:1) [Golgi membrane]
   Genes: I2H694_TETBL

500. diglyceride (1-16:0, 2-18:1) transport, ER membrane-Golgi membrane (reversible)
   diglyceride (1-16:0, 2-18:1) [Golgi membrane] → diglyceride (1-16:0, 2-18:1) [endoplasmic reticulum membrane]

501. diglyceride (1-16:0, 2-18:1) transport, ER membrane-Golgi membrane
   diglyceride (1-16:0, 2-18:1) [endoplasmic reticulum membrane] → diglyceride (1-16:0, 2-18:1) [Golgi membrane]

502. diglyceride (1-16:0, 2-18:1) [endoplasmic reticulum membrane] SLIME rxn
   diglyceride (1-16:0, 2-18:1) [endoplasmic reticulum membrane] → 0.59496 diglyceride backbone [endoplasmic reticulum membrane] + 0.256429 C16:0 chain [cytoplasm] + 0.282467 C18:1 chain [cytoplasm]
   Note: NOTES: pseudo-reaction part of the SLIMEr formalism (PR #112); units in mg/gDWh

503. diglyceride (1-16:0, 2-18:1) transport, cytoplasm-ER membrane (reversible)
   diglyceride (1-16:0, 2-18:1) [endoplasmic reticulum membrane] → diglyceride (1-16:0, 2-18:1) [cytoplasm]

504. diglyceride (1-16:0, 2-18:1) transport, cytoplasm-ER membrane
   diglyceride (1-16:0, 2-18:1) [cytoplasm] → diglyceride (1-16:0, 2-18:1) [endoplasmic reticulum membrane]

505. diglyceride (1-16:0, 2-18:1) transport, cytoplasm-lipid particle
   diglyceride (1-16:0, 2-18:1) [cytoplasm] → diglyceride (1-16:0, 2-18:1) [lipid particle]

506. diglyceride (1-16:0, 2-18:1) transport, cytoplasm-lipid particle (reversible)
   diglyceride (1-16:0, 2-18:1) [lipid particle] → diglyceride (1-16:0, 2-18:1) [cytoplasm]

507. diglyceride (1-16:0, 2-18:1) transport, nucleus-cytoplasm (reversible)
   diglyceride (1-16:0, 2-18:1) [cytoplasm] → diglyceride (1-16:0, 2-18:1) [nucleus]

508. diglyceride (1-16:0, 2-18:1) transport, nucleus-cytoplasm
   diglyceride (1-16:0, 2-18:1) [nucleus] → diglyceride (1-16:0, 2-18:1) [cytoplasm]

509. diglyceride (1-16:0, 2-18:1) transport, mitochondrial membrane-cytoplasm (reversible)
   diglyceride (1-16:0, 2-18:1) [cytoplasm] → diglyceride (1-16:0, 2-18:1) [mitochondrial membrane]

510. diglyceride (1-16:0, 2-18:1) transport, mitochondrial membrane-cytoplasm
   diglyceride (1-16:0, 2-18:1) [mitochondrial membrane] → diglyceride (1-16:0, 2-18:1) [cytoplasm]

511. inositolphosphotransferase (PI (1-16:1, 2-18:1) MIPC-A (C24)), EC 2.-.-.-
   mannosylinositol phosphorylceramide A (C24) [Golgi] + 1-phosphatidyl-1D-myo-inositol (1-16:1, 2-18:1) [Golgi membrane] → inositol phosphomannosylinositol phosphoceramide A (C24) [Golgi] + diglyceride (1-16:1, 2-18:1) [Golgi membrane]
   Genes: I2H694_TETBL

512. diglyceride (1-16:1, 2-18:1) transport, ER membrane-Golgi membrane (reversible)
   diglyceride (1-16:1, 2-18:1) [Golgi membrane] → diglyceride (1-16:1, 2-18:1) [endoplasmic reticulum membrane]

513. diglyceride (1-16:1, 2-18:1) transport, ER membrane-Golgi membrane
   diglyceride (1-16:1, 2-18:1) [endoplasmic reticulum membrane] → diglyceride (1-16:1, 2-18:1) [Golgi membrane]

514. diglyceride (1-16:1, 2-18:1) [endoplasmic reticulum membrane] SLIME rxn
   diglyceride (1-16:1, 2-18:1) [endoplasmic reticulum membrane] → 0.592944 diglyceride backbone [endoplasmic reticulum membrane] + 0.254413 C16:1 chain [cytoplasm] + 0.282467 C18:1 chain [cytoplasm]
   Note: NOTES: pseudo-reaction part of the SLIMEr formalism (PR #112); units in mg/gDWh

515. diglyceride (1-16:1, 2-18:1) transport, cytoplasm-ER membrane (reversible)
   diglyceride (1-16:1, 2-18:1) [endoplasmic reticulum membrane] → diglyceride (1-16:1, 2-18:1) [cytoplasm]

516. diglyceride (1-16:1, 2-18:1) transport, cytoplasm-ER membrane
   diglyceride (1-16:1, 2-18:1) [cytoplasm] → diglyceride (1-16:1, 2-18:1) [endoplasmic reticulum membrane]

517. diglyceride (1-16:1, 2-18:1) transport, cytoplasm-lipid particle
   diglyceride (1-16:1, 2-18:1) [cytoplasm] → diglyceride (1-16:1, 2-18:1) [lipid particle]

518. diglyceride (1-16:1, 2-18:1) transport, cytoplasm-lipid particle (reversible)
   diglyceride (1-16:1, 2-18:1) [lipid particle] → diglyceride (1-16:1, 2-18:1) [cytoplasm]

519. diglyceride (1-16:1, 2-18:1) transport, nucleus-cytoplasm (reversible)
   diglyceride (1-16:1, 2-18:1) [cytoplasm] → diglyceride (1-16:1, 2-18:1) [nucleus]

520. diglyceride (1-16:1, 2-18:1) transport, nucleus-cytoplasm
   diglyceride (1-16:1, 2-18:1) [nucleus] → diglyceride (1-16:1, 2-18:1) [cytoplasm]

521. diglyceride (1-16:1, 2-18:1) transport, mitochondrial membrane-cytoplasm (reversible)
   diglyceride (1-16:1, 2-18:1) [cytoplasm] → diglyceride (1-16:1, 2-18:1) [mitochondrial membrane]

522. diglyceride (1-16:1, 2-18:1) transport, mitochondrial membrane-cytoplasm
   diglyceride (1-16:1, 2-18:1) [mitochondrial membrane] → diglyceride (1-16:1, 2-18:1) [cytoplasm]

523. inositolphosphotransferase (PI (1-18:0, 2-18:1) MIPC-A (C24)), EC 2.-.-.-
   mannosylinositol phosphorylceramide A (C24) [Golgi] + 1-phosphatidyl-1D-myo-inositol (1-18:0, 2-18:1) [Golgi membrane] → inositol phosphomannosylinositol phosphoceramide A (C24) [Golgi] + diglyceride (1-18:0, 2-18:1) [Golgi membrane]
   Genes: I2H694_TETBL

524. diglyceride (1-18:0, 2-18:1) transport, ER membrane-Golgi membrane (reversible)
   diglyceride (1-18:0, 2-18:1) [Golgi membrane] → diglyceride (1-18:0, 2-18:1) [endoplasmic reticulum membrane]

525. diglyceride (1-18:0, 2-18:1) transport, ER membrane-Golgi membrane
   diglyceride (1-18:0, 2-18:1) [endoplasmic reticulum membrane] → diglyceride (1-18:0, 2-18:1) [Golgi membrane]

526. diglyceride (1-18:0, 2-18:1) [endoplasmic reticulum membrane] SLIME rxn
   diglyceride (1-18:0, 2-18:1) [endoplasmic reticulum membrane] → 0.623014 diglyceride backbone [endoplasmic reticulum membrane] + 0.284483 C18:0 chain [cytoplasm] + 0.282467 C18:1 chain [cytoplasm]
   Note: NOTES: pseudo-reaction part of the SLIMEr formalism (PR #112); units in mg/gDWh

527. diglyceride (1-18:0, 2-18:1) transport, cytoplasm-ER membrane (reversible)
   diglyceride (1-18:0, 2-18:1) [endoplasmic reticulum membrane] → diglyceride (1-18:0, 2-18:1) [cytoplasm]

528. diglyceride (1-18:0, 2-18:1) transport, cytoplasm-ER membrane
   diglyceride (1-18:0, 2-18:1) [cytoplasm] → diglyceride (1-18:0, 2-18:1) [endoplasmic reticulum membrane]

529. diglyceride (1-18:0, 2-18:1) transport, cytoplasm-lipid particle
   diglyceride (1-18:0, 2-18:1) [cytoplasm] → diglyceride (1-18:0, 2-18:1) [lipid particle]

530. diglyceride (1-18:0, 2-18:1) transport, cytoplasm-lipid particle (reversible)
   diglyceride (1-18:0, 2-18:1) [lipid particle] → diglyceride (1-18:0, 2-18:1) [cytoplasm]

531. diglyceride (1-18:0, 2-18:1) transport, nucleus-cytoplasm (reversible)
   diglyceride (1-18:0, 2-18:1) [cytoplasm] → diglyceride (1-18:0, 2-18:1) [nucleus]

532. diglyceride (1-18:0, 2-18:1) transport, nucleus-cytoplasm
   diglyceride (1-18:0, 2-18:1) [nucleus] → diglyceride (1-18:0, 2-18:1) [cytoplasm]

533. inositolphosphotransferase (PI (1-18:1, 2-18:1) MIPC-A (C24)), EC 2.-.-.-
   mannosylinositol phosphorylceramide A (C24) [Golgi] + 1-phosphatidyl-1D-myo-inositol (1-18:1, 2-18:1) [Golgi membrane] → inositol phosphomannosylinositol phosphoceramide A (C24) [Golgi] + diglyceride (1-18:1, 2-18:1) [Golgi membrane]
   Genes: I2H694_TETBL

534. diglyceride (1-18:1, 2-18:1) transport, ER membrane-Golgi membrane (reversible)
   diglyceride (1-18:1, 2-18:1) [Golgi membrane] → diglyceride (1-18:1, 2-18:1) [endoplasmic reticulum membrane]

535. diglyceride (1-18:1, 2-18:1) transport, ER membrane-Golgi membrane
   diglyceride (1-18:1, 2-18:1) [endoplasmic reticulum membrane] → diglyceride (1-18:1, 2-18:1) [Golgi membrane]

536. diglyceride (1-18:1, 2-18:1) [endoplasmic reticulum membrane] SLIME rxn
   diglyceride (1-18:1, 2-18:1) [endoplasmic reticulum membrane] → 0.620998 diglyceride backbone [endoplasmic reticulum membrane] + 0.564934 C18:1 chain [cytoplasm]
   Note: NOTES: pseudo-reaction part of the SLIMEr formalism (PR #112); units in mg/gDWh

537. diglyceride (1-18:1, 2-18:1) transport, cytoplasm-ER membrane (reversible)
   diglyceride (1-18:1, 2-18:1) [endoplasmic reticulum membrane] → diglyceride (1-18:1, 2-18:1) [cytoplasm]

538. diglyceride (1-18:1, 2-18:1) transport, cytoplasm-ER membrane
   diglyceride (1-18:1, 2-18:1) [cytoplasm] → diglyceride (1-18:1, 2-18:1) [endoplasmic reticulum membrane]

539. diglyceride (1-18:1, 2-18:1) transport, cytoplasm-lipid particle
   diglyceride (1-18:1, 2-18:1) [cytoplasm] → diglyceride (1-18:1, 2-18:1) [lipid particle]

540. diglyceride (1-18:1, 2-18:1) transport, cytoplasm-lipid particle (reversible)
   diglyceride (1-18:1, 2-18:1) [lipid particle] → diglyceride (1-18:1, 2-18:1) [cytoplasm]

541. diglyceride (1-18:1, 2-18:1) transport, nucleus-cytoplasm (reversible)
   diglyceride (1-18:1, 2-18:1) [cytoplasm] → diglyceride (1-18:1, 2-18:1) [nucleus]

542. diglyceride (1-18:1, 2-18:1) transport, nucleus-cytoplasm
   diglyceride (1-18:1, 2-18:1) [nucleus] → diglyceride (1-18:1, 2-18:1) [cytoplasm]

543. mannosylinositol phosphorylceramide A (C24) [Golgi] SLIME rxn
   mannosylinositol phosphorylceramide A (C24) [Golgi] → 1.05641 mannosylinositol phosphorylceramide backbone [Golgi] + 0.284483 C18:0 chain [cytoplasm] + 0.368644 C24:0 chain [cytoplasm]
   Note: NOTES: pseudo-reaction part of the SLIMEr formalism (PR #112); units in mg/gDWh

544. mannosylinositol phosphorylceramide transport
   mannosylinositol phosphorylceramide backbone [Golgi] → mannosylinositol phosphorylceramide backbone [cytoplasm]
   Note: NOTES: pseudo-reaction part of the SLIMEr formalism (PR #112); units in mg/gDWh

545. MIPC transport
   mannosylinositol phosphorylceramide A (C24) [Golgi] → mannosylinositol phosphorylceramide A (C24) [endoplasmic reticulum]

546. MIPC transport (reversible)
   mannosylinositol phosphorylceramide A (C24) [endoplasmic reticulum] → mannosylinositol phosphorylceramide A (C24) [Golgi]

547. MIPC synthase, EC 2.-.-.-, 2.4.-.-
   GDP-alpha-D-mannose + inositol-P-ceramide A (C26) → GDP + mannosylinositol phosphorylceramide A (C26)  (Golgi)
   Genes: (I2H772_TETBL and I2H8C4_TETBL) or (I2H772_TETBL and I2GUP7_TETBL) or (I2H8Y5_TETBL and I2H8C4_TETBL) or (I2H8Y5_TETBL and I2GUP7_TETBL)

548. inositolphosphotransferase (PI (1-16:0, 2-16:1) MIPC-A (C26)), EC 2.-.-.-
   mannosylinositol phosphorylceramide A (C26) [Golgi] + 1-phosphatidyl-1D-myo-inositol (1-16:0, 2-16:1) [Golgi membrane] → inositol phosphomannosylinositol phosphoceramide A (C26) [Golgi] + diglyceride (1-16:0, 2-16:1) [Golgi membrane]
   Genes: I2H694_TETBL

549. inositol phosphomannosylinositol phosphoceramide A (C26) [Golgi] SLIME rxn
   inositol phosphomannosylinositol phosphoceramide A (C26) [Golgi] → 1.32658 inositol phosphomannosylinositol phosphoceramide backbone [Golgi] + 0.284483 C18:0 chain [cytoplasm] + 0.396698 C26:0 chain [cytoplasm]
   Note: NOTES: pseudo-reaction part of the SLIMEr formalism (PR #112); units in mg/gDWh

550. M(IP)2C transport
   inositol phosphomannosylinositol phosphoceramide A (C26) [Golgi] → inositol phosphomannosylinositol phosphoceramide A (C26) [endoplasmic reticulum]

551. M(IP)2C transport (reversible)
   inositol phosphomannosylinositol phosphoceramide A (C26) [endoplasmic reticulum] → inositol phosphomannosylinositol phosphoceramide A (C26) [Golgi]